Purine nucleoside salvage in Thermanaerovibrio velox DSM 12556

Class: Purine metabolism. Proteins placed by automatic annotation (unreviewed entries).

Other members. Genes: TheveDRAFT_0776 (H0URI7)
